Paraburkholderia_fungorum_MAG_05_testmultiplegenomes (TheMEMOLab/SalmonMicrobialGenomeAtlas_SMGA): Glutamate metabolism
Organism: Paraburkholderia fungorum
11 reactions and 26 genes.

1. (S)-1-pyrroline-5-carboxylate:NADP+ oxidoreductase (P5CDy)
   1-Pyrroline-5-carboxylate + 2 H2O + NADP+ <=> L-glutamate + H+ + NADPH  (cytosol)
   Genes: Paraburkholderia_fungorum_MAG_05__testmultiplegenomes.RAST.CDS.6977

2. L-Alanine Transaminase (ALATA_L), EC 2.6.1.2
   2-Oxoglutarate + L-alanine <=> L-glutamate + Pyruvate  (cytosol)
   Genes: Paraburkholderia_fungorum_MAG_05__testmultiplegenomes.RAST.CDS.460

3. Glutamine Synthetase (GLNS), EC 6.3.1.2
   ATP + L-glutamate + Ammonium => ADP + L-glutamine + H+ + phosphate  (cytosol)
   Genes: Paraburkholderia_fungorum_MAG_05__testmultiplegenomes.RAST.CDS.2504 or (Paraburkholderia_fungorum_MAG_05__testmultiplegenomes.RAST.CDS.5279 or Paraburkholderia_fungorum_MAG_05__testmultiplegenomes.RAST.CDS.8863 or Paraburkholderia_fungorum_MAG_05__testmultiplegenomes.RAST.CDS.145 or Paraburkholderia_fungorum_MAG_05__testmultiplegenomes.RAST.CDS.850 or Paraburkholderia_fungorum_MAG_05__testmultiplegenomes.RAST.CDS.5427 or Paraburkholderia_fungorum_MAG_05__testmultiplegenomes.RAST.CDS.5550)

4. glutaminase (GLUN), EC 1.4.1.13, 1.4.7.1, 3.5.1.2
   L-glutamine + H2O => L-glutamate + Ammonium  (cytosol)
   Genes: Paraburkholderia_fungorum_MAG_05__testmultiplegenomes.RAST.CDS.5458 or Paraburkholderia_fungorum_MAG_05__testmultiplegenomes.RAST.CDS.4463 or Paraburkholderia_fungorum_MAG_05__testmultiplegenomes.RAST.CDS.1355 or Paraburkholderia_fungorum_MAG_05__testmultiplegenomes.RAST.CDS.4462

5. glutamate dehydrogenase (NAD) (GLUDxi), EC 1.4.1.2, 1.4.1.3, 1.4.1.4
   L-glutamate + H2O + NAD+ => 2-Oxoglutarate + H+ + NADH + Ammonium  (cytosol)
   Genes: Paraburkholderia_fungorum_MAG_05__testmultiplegenomes.RAST.CDS.3165 or Paraburkholderia_fungorum_MAG_05__testmultiplegenomes.RAST.CDS.5270

6. 4-aminobutyrate transaminase (ABTA), EC 2.6.1.19
   4-Aminobutanoate + 2-Oxoglutarate => L-glutamate + Succinic semialdehyde  (cytosol)
   Genes: Paraburkholderia_fungorum_MAG_05__testmultiplegenomes.RAST.CDS.5278

7. glutamate dehydrogenase (NADP) (GLUDy), EC 1.4.1.13, 1.4.1.3, 1.4.1.4
   L-glutamate + H2O + NADP+ <=> 2-Oxoglutarate + H+ + NADPH + Ammonium  (cytosol)
   Genes: (Paraburkholderia_fungorum_MAG_05__testmultiplegenomes.RAST.CDS.8681 or Paraburkholderia_fungorum_MAG_05__testmultiplegenomes.RAST.CDS.1635 or Paraburkholderia_fungorum_MAG_05__testmultiplegenomes.RAST.CDS.5326 or Paraburkholderia_fungorum_MAG_05__testmultiplegenomes.RAST.CDS.1813 or Paraburkholderia_fungorum_MAG_05__testmultiplegenomes.RAST.CDS.961 or Paraburkholderia_fungorum_MAG_05__testmultiplegenomes.RAST.CDS.8717 or Paraburkholderia_fungorum_MAG_05__testmultiplegenomes.RAST.CDS.1185) or Paraburkholderia_fungorum_MAG_05__testmultiplegenomes.RAST.CDS.962 or Paraburkholderia_fungorum_MAG_05__testmultiplegenomes.RAST.CDS.3165

8. D-alanine transaminase (ALATA_D), EC 2.6.1.21
   2-Oxoglutarate + D-alanine <=> D-Glutamate + Pyruvate  (cytosol)
   Genes: Paraburkholderia_fungorum_MAG_05__testmultiplegenomes.RAST.CDS.5227

9. glutamate racemase (GLUR), EC 5.1.1.3
   D-Glutamate <=> L-glutamate  (cytosol)
   Genes: Paraburkholderia_fungorum_MAG_05__testmultiplegenomes.RAST.CDS.7398

10. L-Glutamate:NADP+ oxidoreductase (transaminating) (GLUOX)
   2 L-glutamate + NADP+ <=> 2-Oxoglutarate + L-glutamine + H+ + NADPH  (cytosol)
   Genes: Paraburkholderia_fungorum_MAG_05__testmultiplegenomes.RAST.CDS.962 and (Paraburkholderia_fungorum_MAG_05__testmultiplegenomes.RAST.CDS.1185 or Paraburkholderia_fungorum_MAG_05__testmultiplegenomes.RAST.CDS.8717 or Paraburkholderia_fungorum_MAG_05__testmultiplegenomes.RAST.CDS.961 or Paraburkholderia_fungorum_MAG_05__testmultiplegenomes.RAST.CDS.8681 or Paraburkholderia_fungorum_MAG_05__testmultiplegenomes.RAST.CDS.1635 or Paraburkholderia_fungorum_MAG_05__testmultiplegenomes.RAST.CDS.1813 or Paraburkholderia_fungorum_MAG_05__testmultiplegenomes.RAST.CDS.5326)

11. 1-pyrroline-5-carboxylate dehydrogenase (PUTA3), EC 1.2.1.88, 1.5.1.12
   L-Glutamate 5-semialdehyde + H2O + NAD+ => L-glutamate + 2 H+ + NADH  (cytosol)
   Genes: Paraburkholderia_fungorum_MAG_05__testmultiplegenomes.RAST.CDS.6977